Organism: Lolium perenne
Source: MapMan bin assignment (PLAZA 5.0)

Genes assigned to this bin (1):
- V3.Lp_chr4_0G10138

MapMan bin: Chromatin organisation > post-translational histone modification > histone lysine methylation > COMPASS histone trimethylation complex > auxiliary component S2Lb
Identifier: 12.3.3.1.4
Parent bin: Chromatin organisation > post-translational histone modification > histone lysine methylation > COMPASS histone trimethylation complex
